One subsystem of EMBL GEMs Desulfotomaculum aeronauticum DSM 10349, a genome-scale metabolic model of Desulfotomaculum aeronauticum DSM 10349: 3 reactions and 2 genes.
The model file names no subsystems; reactions are grouped by the subsystem or pathway that their identifiers have in BiGG, VMH, KEGG or MetaCyc, so a group may be only a fragment of its pathway.

reaction | equation | compartment | EC | gene rule | PMID
Glycerate kinase | ATP + (R)-Glycerate → 3-Phospho-D-glycerate + ADP + H+ | cytosol | 2.7.1.31 | WP_072917356.1 | -
Glycolate dehydrogenase (NAD) | Glyoxylate + H+ + NADH → Glycolate + NAD+ | cytosol | 1.1.1.79 | WP_072911136.1 | -
Glycolate dehydrogenase (NADP) | Glyoxylate + H+ + NADPH → Glycolate + NADP+ | cytosol | 1.1.1.79 | WP_072911136.1 | -

Subsystem: Glyoxylate Metabolism